LPS lipid A biosynthesis in Aporhodopirellula rubra

Class: Bacterial outer membrane biogenesis. Proteins placed by automatic annotation (unreviewed entries).

Member: UDP-3-O-(3-hydroxymyristoyl)glucosamine N-acyltransferase (EC 2.3.1.191). Genes: lpxD (FHS27_003839, A0A7W5H5Z4)
  a UDP-3-O-[(3R)-3-hydroxyacyl]-alpha-D-glucosamine + a (3R)-hydroxyacyl-[ACP] = a UDP-2-N,3-O-bis[(3R)-3-hydroxyacyl]-alpha-D-glucosamine + holo-[ACP] + H(+) [RHEA:53836]
